A KEGG organism pathway
Organism: Enterobacter kobei ENHKU01 (Prokaryotes > Bacteria > Enterobacteria > Enterobacter)
Projected from a reference pathway through KEGG orthologs, so not all of it need apply to this organism.

[Reaction sequence 1]
(1) Acetyl-CoA + Oxaloacetate <=> Citrate. Citrate + CoA <=> Acetyl-CoA + H2O + Oxaloacetate (R00351, EC 2.3.3.1). Catalysed by citrate synthase: ECENHK_06590.
(2) Citrate <=> Isocitrate. Citrate <=> cis-Aconitate + H2O (R01325, EC 4.2.1.3). Catalysed by aconitate hydratase 2 / 2-methylisocitrate dehydratase: ECENHK_04005; aconitate hydratase A / 2-methylisocitrate dehydratase: ECENHK_12365. Then: Isocitrate <=> cis-Aconitate + H2O (R01900, EC 4.2.1.3). Catalysed by aconitate hydratase 2 / 2-methylisocitrate dehydratase: ECENHK_04005; aconitate hydratase A / 2-methylisocitrate dehydratase: ECENHK_12365. Alternatively: Citrate <=> Isocitrate (R01324, EC 4.2.1.3). Catalysed by aconitate hydratase 2 / 2-methylisocitrate dehydratase: ECENHK_04005; aconitate hydratase A / 2-methylisocitrate dehydratase: ECENHK_12365.
(3) Isocitrate => 2-Oxoglutarate. Isocitrate + NADP+ <=> Oxalosuccinate + NADPH + H+ (R01899, EC 1.1.1.42). Catalysed by isocitrate dehydrogenase: ECENHK_08795. Then: Oxalosuccinate <=> 2-Oxoglutarate + CO2 (R00268, EC 1.1.1.42). Catalysed by isocitrate dehydrogenase: ECENHK_08795. Alternatively: Isocitrate + NADP+ <=> 2-Oxoglutarate + CO2 + NADPH + H+ (R00267, EC 1.1.1.42). Catalysed by isocitrate dehydrogenase: ECENHK_08795.
(4) 2-Oxoglutarate + Enzyme N6-(lipoyl)lysine => [Dihydrolipoyllysine-residue succinyltransferase] S-succinyldihydrolipoyllysine. 2-Oxoglutarate + Thiamin diphosphate <=> 3-Carboxy-1-hydroxypropyl-ThPP + CO2 (R00621, EC 1.2.4.2). Catalysed by 2-oxoglutarate dehydrogenase E1 component: sucA (ECENHK_06615). Then: 3-Carboxy-1-hydroxypropyl-ThPP + Enzyme N6-(lipoyl)lysine <=> [Dihydrolipoyllysine-residue succinyltransferase] S-succinyldihydrolipoyllysine + Thiamin diphosphate (R03316, EC 1.2.4.2). Catalysed by 2-oxoglutarate dehydrogenase E1 component: sucA. Alternatively: 2-Oxoglutarate + Enzyme N6-(lipoyl)lysine <=> [Dihydrolipoyllysine-residue succinyltransferase] S-succinyldihydrolipoyllysine + CO2 (R01700, EC 1.2.4.2). Catalysed by 2-oxoglutarate dehydrogenase E1 component: sucA.
(5) [Dihydrolipoyllysine-residue succinyltransferase] S-succinyldihydrolipoyllysine <=> Succinyl-CoA + Enzyme N6-(dihydrolipoyl)lysine. Succinyl-CoA + Enzyme N6-(dihydrolipoyl)lysine <=> CoA + [Dihydrolipoyllysine-residue succinyltransferase] S-succinyldihydrolipoyllysine (R02570, EC 2.3.1.61). Catalysed by 2-oxoglutarate dehydrogenase E2 component (dihydrolipoamide succinyltransferase): ECENHK_06620.
(6) Enzyme N6-(dihydrolipoyl)lysine <=> Enzyme N6-(lipoyl)lysine. Enzyme N6-(dihydrolipoyl)lysine + NAD+ <=> Enzyme N6-(lipoyl)lysine + NADH + H+ (R07618, EC 1.8.1.4). Catalysed by dihydrolipoyl dehydrogenase: ECENHK_03980.
(7) Succinyl-CoA <=> Succinate. ATP + Succinate + CoA <=> ADP + Orthophosphate + Succinyl-CoA (R00405, EC 6.2.1.5). Catalysed by succinyl-CoA synthetase alpha subunit: ECENHK_06630; succinyl-CoA synthetase beta subunit: sucC (ECENHK_06625).
(8) Succinate <=> Fumarate. Quinone + Succinate <=> Hydroquinone + Fumarate (R02164, EC 1.3.5.1). Catalysed by succinate dehydrogenase flavoprotein subunit: sdhA (ECENHK_06605); succinate dehydrogenase iron-sulfur subunit: sdhB (ECENHK_06610); succinate dehydrogenase cytochrome b subunit: sdhC (ECENHK_06595); succinate dehydrogenase membrane anchor subunit: sdhD (ECENHK_06600); succinate dehydrogenase flavoprotein subunit: ECENHK_02005; succinate dehydrogenase iron-sulfur subunit: ECENHK_02000; succinate dehydrogenase subunit C: ECENHK_01995; succinate dehydrogenase subunit D: ECENHK_01990.
(9) Fumarate <=> (S)-Malate. (S)-Malate <=> Fumarate + H2O (R01082, EC 4.2.1.2). Catalysed by fumarate hydratase D: ECENHK_09460; fumarate hydratase, class I: ECENHK_09730, ECENHK_14245; fumarate hydratase, class II: fumC (ECENHK_09735).
(10) (S)-Malate => Oxaloacetate. (S)-Malate + NAD+ <=> Oxaloacetate + NADH + H+ (R00342, EC 1.1.1.37). Catalysed by malate dehydrogenase: ECENHK_19890. Alternatively: (S)-Malate + Quinone <=> Oxaloacetate + Hydroquinone (R00361, EC 1.1.5.4). Catalysed by malate dehydrogenase (quinone): ECENHK_15225.

[Reaction sequence 2]
(1) Pyruvate + Thiamin diphosphate => 2-(alpha-Hydroxyethyl)thiamine diphosphate. Pyruvate + Thiamin diphosphate <=> 2-(alpha-Hydroxyethyl)thiamine diphosphate + CO2 (R00014, EC 1.2.4.1). Catalysed by pyruvate dehydrogenase E1 component: aceE (ECENHK_03970).
(2) 2-(alpha-Hydroxyethyl)thiamine diphosphate + Enzyme N6-(lipoyl)lysine <=> [Dihydrolipoyllysine-residue acetyltransferase] S-acetyldihydrolipoyllysine + Thiamin diphosphate (R03270, EC 1.2.4.1). Catalysed by pyruvate dehydrogenase E1 component: aceE.
(3) [Dihydrolipoyllysine-residue acetyltransferase] S-acetyldihydrolipoyllysine <=> Acetyl-CoA + Enzyme N6-(dihydrolipoyl)lysine. Acetyl-CoA + Enzyme N6-(dihydrolipoyl)lysine <=> CoA + [Dihydrolipoyllysine-residue acetyltransferase] S-acetyldihydrolipoyllysine (R02569, EC 2.3.1.12). Catalysed by pyruvate dehydrogenase E2 component (dihydrolipoyllysine-residue acetyltransferase): aceF (ECENHK_03975).
* Alternative to steps 1-3: Pyruvate => Acetyl-CoA. Pyruvate + CoA + NAD+ <=> Acetyl-CoA + CO2 + NADH + H+ (R00209, EC 1.2.1.104). Catalysed by pyruvate dehydrogenase E1 component: aceE; dihydrolipoyl dehydrogenase: ECENHK_03980; pyruvate dehydrogenase E2 component (dihydrolipoyllysine-residue acetyltransferase): aceF. Alternatively: 2 Reduced ferredoxin + Acetyl-CoA + CO2 + 2 H+ <=> 2 Oxidized ferredoxin + Pyruvate + CoA (R01196, EC 1.2.7.1). Catalysed by pyruvate-ferredoxin/flavodoxin oxidoreductase: ECENHK_11755. Alternatively: Pyruvate + CoA + Oxidized flavodoxin <=> Acetyl-CoA + CO2 + Reduced flavodoxin (R10866, EC 1.2.8.1). Catalysed by pyruvate-ferredoxin/flavodoxin oxidoreductase: ECENHK_11755.
(4) Enzyme N6-(dihydrolipoyl)lysine <=> Enzyme N6-(lipoyl)lysine. Reaction R07618 (ECENHK_03980), as in step 6 of reaction sequence 1.

[Further reactions]
* Oxaloacetate => Phosphoenolpyruvate. ATP + Oxaloacetate <=> ADP + Phosphoenolpyruvate + CO2 (R00341, EC 4.1.1.49). Catalysed by phosphoenolpyruvate carboxykinase (ATP): ECENHK_20700.

[Compounds on the reference map, across all species]
Pyruvate; Acetyl-CoA; 2-Oxoglutarate; Oxaloacetate; Succinate; Thiamin diphosphate; Phosphoenolpyruvate; Succinyl-CoA; Fumarate; (S)-Malate; Citrate; Isocitrate; cis-Aconitate; 2-(alpha-Hydroxyethyl)thiamine diphosphate; Oxalosuccinate; 3-Carboxy-1-hydroxypropyl-ThPP; Enzyme N6-(lipoyl)lysine; Enzyme N6-(dihydrolipoyl)lysine; [Dihydrolipoyllysine-residue succinyltransferase] S-succinyldihydrolipoyllysine; [Dihydrolipoyllysine-residue acetyltransferase] S-acetyldihydrolipoyllysine

Name of this pathway: Citrate cycle (TCA cycle) - Enterobacter kobei ENHKU01
KEGG pathway eno00020
Class: Metabolism > Carbohydrate metabolism

The citrate cycle (TCA cycle, Krebs cycle) is an important aerobic pathway for the final steps of the oxidation of carbohydrates and fatty acids. The cycle starts with acetyl-CoA, the activated form of acetate, derived from glycolysis and pyruvate oxidation for carbohydrates and from beta oxidation of fatty acids. The two-carbon acetyl group in acetyl-CoA is transferred to the four-carbon compound of oxaloacetate to form the six-carbon compound of citrate. In a series of reactions two carbons in citrate are oxidized to CO2 and the reaction pathway supplies NADH for use in the oxidative phosphorylation and other metabolic processes. The pathway also supplies important precursor metabolites including 2-oxoglutarate. At the end of the cycle the remaining four-carbon part is transformed back to oxaloacetate. According to the genome sequence data, many organisms seem to lack genes for the full cycle, but contain genes for specific segments.

[Modules complete in this genome]
* Citrate cycle, first carbon oxidation, oxaloacetate => 2-oxoglutarate (M00010)
* Citrate cycle, second carbon oxidation, 2-oxoglutarate => oxaloacetate (M00011)
* Gluconeogenesis, oxaloacetate => fructose-6P (M00003)
* Citrate cycle (TCA cycle, Krebs cycle) (M00009)
* Pyruvate oxidation, pyruvate => acetyl-CoA (M00307)

[Related pathways]
* Glycolysis / Gluconeogenesis; Ascorbate and aldarate metabolism; Fatty acid biosynthesis; Fatty acid degradation; Oxidative phosphorylation; Arginine biosynthesis; Alanine, aspartate and glutamate metabolism; Valine, leucine and isoleucine degradation; Tyrosine metabolism; D-Amino acid metabolism; Glyoxylate and dicarboxylate metabolism
